MapMan bin: DNA damage response > nucleotide excision repair (NER) > multi-functional TFIIh complex > CAK kinase module
Species: Beta vulgaris
Database: MapMan bin assignment (PLAZA 5.0)
Identifier: 14.6.3.1
Parent bin: DNA damage response > nucleotide excision repair (NER) > multi-functional TFIIh complex
Child terms with annotated genes: DNA damage response > nucleotide excision repair (NER) > multi-functional TFIIh complex > CAK kinase module > scaffolding subunit TFB3 (1); DNA damage response > nucleotide excision repair (NER) > multi-functional TFIIh complex > CAK kinase module > cyclin-dependent kinase subunit (1)

DNA damage response > nucleotide excision repair (NER) > multi-functional TFIIh complex > CAK kinase module > scaffolding subunit TFB3 (1):
EL10Ac8g18914

DNA damage response > nucleotide excision repair (NER) > multi-functional TFIIh complex > CAK kinase module > cyclin-dependent kinase subunit (1):
EL10Ac5g11508
